Regulon: Lus10042749.g targets
Species: Linum usitatissimum
Database: PlantRegMap

Targets with a motif in a conserved element (387):
Lus10018076.g, Lus10005004.g, Lus10034515.g, Lus10007237.g, Lus10016265.g, Lus10004924.g, Lus10032882.g, Lus10026019.g, Lus10033292.g, Lus10008224.g, Lus10005135.g, Lus10008446.g, Lus10033442.g, Lus10022349.g, Lus10001610.g, Lus10029885.g, Lus10016803.g, Lus10005934.g, Lus10028225.g, Lus10040705.g, Lus10004005.g, Lus10001885.g, Lus10003810.g, Lus10034708.g, Lus10005733.g,
Lus10017248.g, Lus10039670.g, Lus10016538.g, Lus10018381.g, Lus10041636.g, Lus10004621.g, Lus10024645.g, Lus10001923.g, Lus10006144.g, Lus10036850.g, Lus10017028.g, Lus10042374.g, Lus10015236.g, Lus10005462.g, Lus10035373.g, Lus10038302.g, Lus10006374.g, Lus10035099.g, Lus10023775.g, Lus10030269.g, Lus10002727.g, Lus10032942.g, Lus10013215.g, Lus10035203.g, Lus10040427.g,
Lus10033194.g, Lus10034525.g, Lus10030690.g, Lus10009785.g, Lus10023228.g, Lus10014891.g, Lus10029905.g, Lus10004073.g, Lus10015606.g, Lus10022594.g, Lus10016924.g, Lus10020896.g, Lus10037742.g, Lus10026441.g, Lus10016403.g, Lus10002672.g, Lus10016443.g, Lus10025835.g, Lus10028890.g, Lus10027979.g, Lus10014881.g, Lus10028102.g, Lus10026760.g, Lus10032833.g, Lus10039742.g,
Lus10034787.g, Lus10019634.g, Lus10014585.g, Lus10023543.g, Lus10036464.g, Lus10043195.g, Lus10015974.g, Lus10016597.g, Lus10000314.g, Lus10015826.g, Lus10011818.g, Lus10035780.g, Lus10014339.g, Lus10027703.g, Lus10015891.g, Lus10003701.g, Lus10011035.g, Lus10013101.g, Lus10018596.g, Lus10036849.g, Lus10005726.g, Lus10038713.g, Lus10013967.g, Lus10026960.g, Lus10024080.g,
Lus10023630.g, Lus10021023.g, Lus10022872.g, Lus10032628.g, Lus10033184.g, Lus10017868.g, Lus10002171.g, Lus10042606.g, Lus10034108.g, Lus10002034.g, Lus10027573.g, Lus10021445.g, Lus10030475.g, Lus10042447.g, Lus10036062.g, Lus10037344.g, Lus10025702.g, Lus10039680.g, Lus10006017.g, Lus10043153.g, Lus10026701.g, Lus10003854.g, Lus10026744.g, Lus10007030.g, Lus10002604.g,
Lus10020613.g, Lus10041620.g, Lus10005559.g, Lus10042393.g, Lus10024794.g, Lus10002188.g, Lus10005325.g, Lus10033367.g, Lus10004943.g, Lus10015587.g, Lus10003743.g, Lus10043122.g, Lus10041802.g, Lus10018792.g, Lus10023934.g, Lus10029420.g, Lus10040599.g, Lus10035193.g, Lus10040679.g, Lus10039556.g, Lus10022182.g, Lus10005499.g, Lus10018201.g, Lus10005470.g, Lus10023372.g,
Lus10002463.g, Lus10021218.g, Lus10004076.g, Lus10010410.g, Lus10031779.g, Lus10002854.g, Lus10021957.g, Lus10006301.g, Lus10004840.g, Lus10021966.g, Lus10040864.g, Lus10021564.g, Lus10040892.g, Lus10010333.g, Lus10038761.g, Lus10039338.g, Lus10035844.g, Lus10034575.g, Lus10012005.g, Lus10026968.g, Lus10026680.g, Lus10011270.g, Lus10006393.g, Lus10012893.g, Lus10024246.g,
Lus10003656.g, Lus10005621.g, Lus10029290.g, Lus10024100.g, Lus10043134.g, Lus10013530.g, Lus10031130.g, Lus10009387.g, Lus10008997.g, Lus10039102.g, Lus10002165.g, Lus10001961.g, Lus10016916.g, Lus10033291.g, Lus10038561.g, Lus10003615.g, Lus10017918.g, Lus10012410.g, Lus10041251.g, Lus10033903.g, Lus10024527.g, Lus10041072.g, Lus10028050.g, Lus10042061.g, Lus10019382.g,
Lus10039368.g, Lus10001670.g, Lus10012767.g, Lus10020539.g, Lus10042448.g, Lus10035201.g, Lus10001632.g, Lus10025029.g, Lus10001327.g, Lus10030251.g, Lus10020388.g, Lus10005060.g, Lus10010315.g, Lus10009368.g, Lus10024282.g, Lus10027398.g, Lus10039831.g, Lus10004964.g, Lus10021587.g, Lus10019777.g, Lus10030978.g, Lus10015540.g, Lus10002541.g, Lus10020603.g, Lus10007291.g,
Lus10038083.g, Lus10023636.g, Lus10033024.g, Lus10010465.g, Lus10041651.g, Lus10040304.g, Lus10020442.g, Lus10029591.g, Lus10036784.g, Lus10033611.g, Lus10000319.g, Lus10041695.g, Lus10002446.g, Lus10019845.g, Lus10005442.g, Lus10028215.g, Lus10026183.g, Lus10002469.g, Lus10005249.g, Lus10024084.g, Lus10026237.g, Lus10015908.g, Lus10027834.g, Lus10022884.g, Lus10036487.g,
Lus10039324.g, Lus10019121.g, Lus10023826.g, Lus10032279.g, Lus10011522.g, Lus10033102.g, Lus10030968.g, Lus10039152.g, Lus10013095.g, Lus10041732.g, Lus10039580.g, Lus10022850.g, Lus10002508.g, Lus10023947.g, Lus10012501.g, Lus10036783.g, Lus10014144.g, Lus10001964.g, Lus10017244.g, Lus10032934.g, Lus10038599.g, Lus10004170.g, Lus10017334.g, Lus10010462.g, Lus10001586.g,
Lus10002169.g, Lus10008685.g, Lus10039524.g, Lus10004496.g, Lus10022548.g, Lus10010409.g, Lus10016581.g, Lus10029179.g, Lus10037376.g, Lus10039185.g, Lus10021793.g, Lus10011271.g, Lus10009275.g, Lus10041030.g, Lus10016669.g, Lus10026280.g, Lus10030719.g, Lus10020909.g, Lus10005214.g, Lus10036715.g, Lus10043107.g, Lus10029336.g, Lus10030259.g, Lus10015107.g, Lus10040395.g,
Lus10004720.g, Lus10026393.g, Lus10043460.g, Lus10029605.g, Lus10003198.g, Lus10004722.g, Lus10034371.g, Lus10041132.g, Lus10022317.g, Lus10024168.g, Lus10020930.g, Lus10018793.g, Lus10003804.g, Lus10023491.g, Lus10013694.g, Lus10015992.g, Lus10010657.g, Lus10040677.g, Lus10012286.g, Lus10021308.g, Lus10021494.g, Lus10031417.g, Lus10037804.g, Lus10016795.g, Lus10017038.g,
Lus10040386.g, Lus10014270.g, Lus10027302.g, Lus10036027.g, Lus10000628.g, Lus10008078.g, Lus10005966.g, Lus10015371.g, Lus10007124.g, Lus10017083.g, Lus10016915.g, Lus10010884.g, Lus10025177.g, Lus10010610.g, Lus10011310.g, Lus10000707.g, Lus10010637.g, Lus10021142.g, Lus10013224.g, Lus10038576.g, Lus10009880.g, Lus10004106.g, Lus10006642.g, Lus10015760.g, Lus10017828.g,
Lus10031996.g, Lus10013961.g, Lus10006641.g, Lus10005504.g, Lus10013612.g, Lus10018955.g, Lus10006757.g, Lus10039183.g, Lus10042698.g, Lus10042227.g, Lus10029590.g, Lus10029644.g, Lus10041319.g, Lus10029441.g, Lus10035557.g, Lus10037489.g, Lus10014311.g, Lus10005698.g, Lus10033473.g, Lus10003258.g, Lus10007142.g, Lus10021358.g, Lus10006092.g, Lus10013892.g, Lus10008024.g,
Lus10027172.g, Lus10027423.g, Lus10029226.g, Lus10034157.g, Lus10025139.g, Lus10001676.g, Lus10012616.g, Lus10042456.g, Lus10030266.g, Lus10031932.g, Lus10000925.g, Lus10021216.g
